Organism: Amblyomma aureolatum. Proteins placed by automatic annotation (unreviewed entries).

Other members. Genes: A0A1E1X8Y3

Pathway: polypeptide chain elongation (protein biosynthesis) in Amblyomma aureolatum.
